(E,E)-4,8,12-trimethyltrideca-1,3,7,11-tetraene biosynthesis

Organism: Dioscorea rotundata
Source: DrotundataCyc enzyme list, placed on PMN pathways by enzyme name (computationally predicted pathway/genome database)

Identifier: PWY-6668
Synonyms: TMTT biosynthesis
Pathway class: Terpenoid Biosynthesis
Evidence in the reference record: experimental
References: PMID 16786318, 18398052, 10952311

Summary (from the reference record of this pathway):
General Background 4,8,12-trimethyl-1,3,7,11-tridecatetraene (TMTT) is a volatile homoterpene implicated in attracting pollinators or defending against heribivores in many plant species including Phaseolus lunatus (lima bean), Arabidopsis thaliana col, and Solanum lycopersicum (tomato) [PMID 18842097, 21088219, 10952311, 16786318, 11710601]. In some cases, this volatile compound can participate in tritrophic interactions. For example, in Arabidopsis thaliana col leaf damage by the specialist herbivore pest Pieris rapae can lead to TMTT production which then attracts the parasitoid wasp Cotesia rubecula to feed on P. rapae larvae and to reduce herbivore-induced damage [PMID 11710601]. About This Pathway The GGPP isoprenoid precursor to this pathway is first acted on by a terpene synthase to form (E,E)-geranyllinalool. TMTT is synthesized next through the activity of a cytochrome p450 monooxygenase, but, the exact mechanism of enzyme action is still being investigated. For instance, it is possible that CYP82G1, a p450 enzyme from Arabidopsis, may promote the direct transformation of (E,E)-geranyllinalool to TMTT with the concomittant release of but-1-en-3-one as depicted in this pathway diagram. However, this reaction is labeled a "hypothetical" because the formation of but-1-en-3-one has not been detected in yeast overexpressing CYP82G1. It is also possible that a two-step conversion may occur that includes the formation of intermediate C-18 compound (E,E)-farnesylacetone, but this intermediate has also not been observed in yeast studies using CYP82G1 nor did it act as a good substrate for that enzyme [PMID 21088219]. However, (E,E)-farnesylacetone has been detected to exist in numerous plant species such as Commiphora parvifolia and Salvia hierosolymitana [PMID 20335939, 19935471]. Several researchers have examined this (E,E)-geranyllinalool to TMTT chemical conversion in different plants (see refs in [PMID 21088219]), but further work will be required to clarify the exact manner in which the final step of this pathway is executed. Several lines of evidence suggest that multiple layers of regulation contribute to the control of CYP82G1 and the biosynthesis of TMTT. For example, GES and CYP82G1 both have increased transcript levels in response to treatment with a fungal peptide elicitor [PMID 21088219]. Also, interestingly, mutants that lack CYP82G1 fail to make TMTT but do not accumulate its precursor (E,E)-geranyllinalool suggesting that some sort of feedback inhibition may control the flux into this pathway [PMID 21088219]. In addition, TMTT production depends, in an unknown way, on the jasmonate-signalling associated F-box protein COI1 [PMID 21088219].

Reactions in order:
1. geranylgeranyl diphosphate + H2O => (E,E)-geranyllinalool + diphosphate (EC 4.2.3.144; RXN-10441)
   enzyme: (E,E)-geranyllinalool synthase, encoded by DRNTG_26455
2. H+ + (E,E)-geranyllinalool + NADPH + dioxygen => 4,8,12-trimethyl-1,3,7,11-tridecatetraene + but-1-en-3-one + NADP+ + 2 H2O (EC 1.14.14.58; RXN-8620)
   no enzyme is linked to this step in the database

Genes (1): DRNTG_26455
